# Teichoic acid biosynthesis - Rahnella inusitata
KEGG pathway riu00552
Organism: Rahnella inusitata (Prokaryotes > Bacteria > Enterobacteria > Rahnella)
Genes are placed on KEGG's reference pathway by orthology. The organism may not use every step.
Class: Metabolism > Glycan biosynthesis and metabolism

Teichoic acids (TAs) are a class of cell surface glycopolymers found in the cell wall of Gram-positive bacteria. They are anionic polymers consisting of glycerol phosphate (GroP) or ribitol phosphate (RboP) repeat units linked by phosphodiester bonds. There are two types of teichoic acids: wall teichoic acid (WTA), which is attached to peptidoglycan by a disaccharide linkage unit, and lipoteichoic acid (LTA), which is attached to the plasma membrane by the Glc-DAG anchor. The repat units of both WTA and LTA may further be modified by glycosyl residues and/or D-alanine esters, generating structural variations.

## Reactions
di-trans,poly-cis-Undecaprenyl diphosphate => di-trans,poly-cis-Undecaprenyl phosphate. di-trans,poly-cis-Undecaprenyl diphosphate + H2O <=> di-trans,poly-cis-Undecaprenyl phosphate + Orthophosphate (R05627, EC 3.6.1.27). Catalysed by undecaprenyl-diphosphatase: bacA (I2123_05070); undecaprenyl-diphosphatase: ybjG (I2123_11110).
UDP-N-acetyl-D-glucosamine + di-trans,poly-cis-Undecaprenyl phosphate => N-Acetyl-alpha-D-glucosaminyl-diphospho-ditrans,octacis-undecaprenol. UDP-N-acetyl-D-glucosamine + di-trans,poly-cis-Undecaprenyl phosphate <=> N-Acetyl-alpha-D-glucosaminyl-diphospho-ditrans,octacis-undecaprenol + UMP (R12859, EC 2.7.8.33). Catalysed by UDP-GlcNAc:undecaprenyl-phosphate/decaprenyl-phosphate GlcNAc-1-phosphate transferase: wecA (I2123_00905), wecA (I2123_15035).
